Clusters of the STRING functional association network
Organism: Oryza sativa Japonica Group

RNA polymerase, RBP11-like subunit, and DNA-directed RNA polymerases I, II, and III subunit RPABC3: B7EQI7_ORYSJ, Q10MU2_ORYSJ, Q2R8T1_ORYSJ, Q5VRF7_ORYSJ, Q84SP5_ORYSJ
RNA Polymerase I Transcription Initiation: A0A0N7KPV9, A0A0P0XEP3, A0A0P0XVR4, A0A0P0XYM3, B9GDH8_ORYSJ, Q0DAZ6_ORYSJ, Q2R177_ORYSJ, Q653F3_ORYSJ, Q6Z5L9_ORYSJ, Q9AUR4_ORYSJ
Transcription initiation from RNA polymerase I promoter, and RNA polymerase Rpb2, domain 2: A0A0P0XVR4, B9GDH8_ORYSJ, Q2R177_ORYSJ, Q653F3_ORYSJ, Q9AUR4_ORYSJ
Mixed, incl. Transcription elongation factor complex, and Dephosphorylation of RNA polymerase II C-terminal domain: A0A0N7KI28, A0A0N7KLX9, A0A0N7KM73, A0A0P0UZS6, A0A0P0VI47, A0A0P0VIB5, A0A0P0VPZ7, A0A0P0VQL1, A0A0P0WAY1, A0A0P0WCN4, A0A0P0WES2, A0A0P0WIR8, A0A0P0WP66, A0A0P0WS85, A0A0P0WWJ7, A0A0P0XGE1, A0A0P0XKG2, A0A0P0Y2X9, A0A0P0YBP9, A3AXX0_ORYSJ, C7J286_ORYSJ, C7J5G7_ORYSJ, C7J5J3_ORYSJ, C7J5J8_ORYSJ, Q0D934_ORYSJ, Q0DH32_ORYSJ, Q0E463_ORYSJ, Q0IMW0_ORYSJ, Q0J7R4_ORYSJ, PPO, Q0J9Z3_ORYSJ, Q2QN51_ORYSJ, Q2QRX9_ORYSJ, CYCT1-3, Q53N86_ORYSJ, Q53P12_ORYSJ, Q5N890_ORYSJ, Q5ZDL8_ORYSJ, SSRP1-B, Q69T55_ORYSJ, Q6EP11_ORYSJ, Q6H5U8_ORYSJ, Q6K8Y2_ORYSJ, CDKC-1-2, Q6ZCC7_ORYSJ, Q6ZD92_ORYSJ, Q75GC3_ORYSJ, Q75KI1_ORYSJ, SPT16, Q7XIB4_ORYSJ, Q7XRB2_ORYSJ, Q8H9E4_ORYSJ, OsJ_25233, Q8LJL5_ORYSJ, P0560B06.11, Q9AXB2_ORYSJ, SSRP1-A
Transcription elongation factor complex, and Dephosphorylation of RNA polymerase II C-terminal domain: A0A0N7KI28, A0A0N7KLX9, A0A0N7KM73, A0A0P0VI47, A0A0P0VPZ7, A0A0P0WAY1, A0A0P0WCN4, A0A0P0WIR8, A0A0P0WP66, A0A0P0WS85, A0A0P0WWJ7, A0A0P0XGE1, A0A0P0XKG2, A0A0P0Y2X9, A0A0P0YBP9, C7J286_ORYSJ, C7J5G7_ORYSJ, C7J5J3_ORYSJ, C7J5J8_ORYSJ, Q0D934_ORYSJ, Q0DH32_ORYSJ, Q0E463_ORYSJ, Q0IMW0_ORYSJ, Q0J7R4_ORYSJ, PPO, Q0J9Z3_ORYSJ, Q2QN51_ORYSJ, Q2QRX9_ORYSJ, CYCT1-3, Q53P12_ORYSJ, Q5N890_ORYSJ, Q5ZDL8_ORYSJ, SSRP1-B, Q69T55_ORYSJ, Q6EP11_ORYSJ, Q6H5U8_ORYSJ, Q6K8Y2_ORYSJ, CDKC-1-2, Q6ZCC7_ORYSJ, Q6ZD92_ORYSJ, Q75GC3_ORYSJ, Q75KI1_ORYSJ, SPT16, Q7XIB4_ORYSJ, Q7XRB2_ORYSJ, Q8H9E4_ORYSJ, OsJ_25233, Q8LJL5_ORYSJ, P0560B06.11, Q9AXB2_ORYSJ, SSRP1-A
Transcription elongation factor complex, and CTD phosphatase Fcp1: A0A0N7KI28, A0A0N7KLX9, A0A0N7KM73, A0A0P0VI47, A0A0P0VPZ7, A0A0P0WAY1, A0A0P0WCN4, A0A0P0WIR8, A0A0P0WP66, A0A0P0WS85, A0A0P0WWJ7, A0A0P0XGE1, A0A0P0XKG2, A0A0P0Y2X9, C7J286_ORYSJ, C7J5G7_ORYSJ, C7J5J3_ORYSJ, Q0D934_ORYSJ, Q0DH32_ORYSJ, Q0E463_ORYSJ, Q0IMW0_ORYSJ, Q0J7R4_ORYSJ, PPO, Q0J9Z3_ORYSJ, Q2QN51_ORYSJ, Q2QRX9_ORYSJ, CYCT1-3, Q53P12_ORYSJ, Q5ZDL8_ORYSJ, SSRP1-B, Q69T55_ORYSJ, Q6EP11_ORYSJ, Q6H5U8_ORYSJ, CDKC-1-2, Q6ZD92_ORYSJ, Q75GC3_ORYSJ, Q75KI1_ORYSJ, SPT16, Q7XIB4_ORYSJ, Q8H9E4_ORYSJ, OsJ_25233, Q8LJL5_ORYSJ, P0560B06.11, Q9AXB2_ORYSJ, SSRP1-A
Transcription elongation factor complex, and CTD phosphatase Fcp1: A0A0N7KI28, A0A0N7KM73, A0A0P0VI47, A0A0P0VPZ7, A0A0P0WAY1, A0A0P0WP66, A0A0P0WS85, A0A0P0WWJ7, A0A0P0XGE1, A0A0P0XKG2, C7J286_ORYSJ, C7J5J3_ORYSJ, Q0D934_ORYSJ, Q0DH32_ORYSJ, Q0E463_ORYSJ, Q0IMW0_ORYSJ, Q0J7R4_ORYSJ, PPO, Q0J9Z3_ORYSJ, Q2QN51_ORYSJ, Q2QRX9_ORYSJ, CYCT1-3, Q53P12_ORYSJ, Q5ZDL8_ORYSJ, SSRP1-B, Q69T55_ORYSJ, Q6EP11_ORYSJ, Q6H5U8_ORYSJ, Q6ZD92_ORYSJ, Q75GC3_ORYSJ, Q75KI1_ORYSJ, SPT16, Q8H9E4_ORYSJ, OsJ_25233, Q8LJL5_ORYSJ, P0560B06.11, Q9AXB2_ORYSJ, SSRP1-A
Transcription elongation factor complex: A0A0N7KI28, A0A0N7KM73, A0A0P0VPZ7, A0A0P0WP66, A0A0P0WS85, A0A0P0WWJ7, A0A0P0XGE1, A0A0P0XKG2, C7J286_ORYSJ, C7J5J3_ORYSJ, Q0D934_ORYSJ, Q0DH32_ORYSJ, Q0E463_ORYSJ, Q0IMW0_ORYSJ, Q0J7R4_ORYSJ, Q2QN51_ORYSJ, Q2QRX9_ORYSJ, CYCT1-3, Q53P12_ORYSJ, Q5ZDL8_ORYSJ, SSRP1-B, Q69T55_ORYSJ, Q6EP11_ORYSJ, Q6ZD92_ORYSJ, Q75GC3_ORYSJ, SPT16, Q8H9E4_ORYSJ, OsJ_25233, Q8LJL5_ORYSJ, SSRP1-A
Transcription elongation factor complex: A0A0N7KI28, A0A0P0WP66, A0A0P0WS85, A0A0P0XGE1, A0A0P0XKG2, C7J286_ORYSJ, C7J5J3_ORYSJ, Q0D934_ORYSJ, Q0DH32_ORYSJ, Q0E463_ORYSJ, Q0IMW0_ORYSJ, Q2QN51_ORYSJ, Q2QRX9_ORYSJ, Q5ZDL8_ORYSJ, SSRP1-B, Q69T55_ORYSJ, Q6ZD92_ORYSJ, Q75GC3_ORYSJ, SPT16, Q8H9E4_ORYSJ, OsJ_25233, SSRP1-A
Transcription elongation factor complex: A0A0N7KI28, A0A0P0WP66, A0A0P0XGE1, C7J286_ORYSJ, Q0D934_ORYSJ, Q0DH32_ORYSJ, Q0IMW0_ORYSJ, Q2QRX9_ORYSJ, SSRP1-B, Q69T55_ORYSJ, Q6ZD92_ORYSJ, Q75GC3_ORYSJ, SPT16, Q8H9E4_ORYSJ, OsJ_25233, SSRP1-A
Histone chaperone RTT106/FACT complex subunit SPT16-like, middle domain, and Cdc73/Paf1 complex: A0A0N7KI28, Q0DH32_ORYSJ, Q0IMW0_ORYSJ, Q2QRX9_ORYSJ, SSRP1-B, Q6ZD92_ORYSJ, Q75GC3_ORYSJ, SPT16, Q8H9E4_ORYSJ, SSRP1-A
Cdc73/Paf1 complex: Q0IMW0_ORYSJ, SSRP1-B, Q6ZD92_ORYSJ, Q75GC3_ORYSJ, Q8H9E4_ORYSJ
Phosphoserine residue binding, and RNA polymerase II-specific DNA-binding transcription factor binding: A0A0P0WS85, A0A0P0XKG2, C7J5J3_ORYSJ, Q2QN51_ORYSJ, Q5ZDL8_ORYSJ
Mixed, incl. NAC domain-containing protein SOG1-like, and S-locus glycoprotein domain: A0A0N7KPD3, A0A0P0XCI7, B7EAF7_ORYSJ, B7F0X7_ORYSJ, Q0DZU3_ORYSJ
Positive regulation of DNA-templated transcription, elongation, and CID domain: A0A0N7KJZ7, A0A0P0UZC0, A0A0P0VC65, A0A0P0VXN2, A0A0P0XA24, A0A0P0XT43, A0A0P0XW44, C7JAB9_ORYSJ, Q0D412_ORYSJ, CYCT1-1, CYCT1-1-2, CDKC-2, CDKC-1, Q6YU34_ORYSJ, Q6Z1Z8_ORYSJ, CYCT1_2
Mixed, incl. Nuclear cyclin-dependent protein kinase holoenzyme complex, and CID domain: A0A0N7KJZ7, A0A0P0VXN2, A0A0P0XA24, Q0D412_ORYSJ, CYCT1-1, CYCT1-1-2, CDKC-2, CDKC-1, Q6YU34_ORYSJ, Q6Z1Z8_ORYSJ, CYCT1_2
Nuclear cyclin-dependent protein kinase holoenzyme complex, and CID domain: A0A0P0VXN2, CYCT1-1, CDKC-2, CDKC-1, Q6Z1Z8_ORYSJ, CYCT1_2
Mixed, incl. K homology RNA-binding domain, and PTBP1-like, RNA recognition motif 2: A0A0N7KCM4, A0A0N7KND7, A0A0N7KQI8, A0A0N7KR20, A0A0N7KRG0, A0A0N7KSQ1, A0A0P0VE90, A0A0P0VRP1, A0A0P0VZ27, A0A0P0WPY9, A0A0P0WWI0, A0A0P0X3I7, A0A0P0X9C1, A0A0P0XCV9, A0A0P0XF59, A0A0P0XT31, A0A0P0XUW3, A0A0P0XW96, A0A0P0Y491, A0A0P0Y6K1, A0A0P0YCA1, A2ZU70_ORYSJ, B7EY91_ORYSJ, B7F8B0_ORYSJ, B9F7B8_ORYSJ, B9FCR0_ORYSJ, Q0DHV7_ORYSJ, Q0JHE8_ORYSJ, Q10FE7_ORYSJ, Q10KN8_ORYSJ, Q10KN9_ORYSJ, Q2QN68_ORYSJ, Q2QY16_ORYSJ, Q2RAY1_ORYSJ, Q33B10_ORYSJ, Q5JJM4_ORYSJ, Q5TKK0_ORYSJ, Q5Z9X9_ORYSJ, Q5ZBG2_ORYSJ, Q6K4M7_ORYSJ, Q6YS82_ORYSJ, CSP1, Q6YWJ5_ORYSJ, Q6Z154_ORYSJ, Q7F1K4_ORYSJ, Q7X6J4_ORYSJ, Q7XC34_ORYSJ, Q7XHQ8_ORYSJ, Q7XNX4_ORYSJ, CSP2, Q84ZB9_ORYSJ, Q8LHN4_ORYSJ, Q8LNT9_ORYSJ
Mixed, incl. K homology RNA-binding domain, and PTBP1-like, RNA recognition motif 2: A0A0N7KCM4, A0A0N7KND7, A0A0N7KQI8, A0A0N7KRG0, A0A0P0VE90, A0A0P0VRP1, A0A0P0VZ27, A0A0P0WPY9, A0A0P0WWI0, A0A0P0X3I7, A0A0P0X9C1, A0A0P0XCV9, A0A0P0XF59, A0A0P0XT31, A0A0P0XUW3, A0A0P0XW96, A0A0P0Y491, A0A0P0Y6K1, A0A0P0YCA1, A2ZU70_ORYSJ, B7EY91_ORYSJ, B7F8B0_ORYSJ, B9F7B8_ORYSJ, B9FCR0_ORYSJ, Q0DHV7_ORYSJ, Q0JHE8_ORYSJ, Q10FE7_ORYSJ, Q10KN8_ORYSJ, Q10KN9_ORYSJ, Q2QN68_ORYSJ, Q2QY16_ORYSJ, Q2RAY1_ORYSJ, Q33B10_ORYSJ, Q5JJM4_ORYSJ, Q5Z9X9_ORYSJ, Q5ZBG2_ORYSJ, Q6K4M7_ORYSJ, Q6YS82_ORYSJ, CSP1, Q6YWJ5_ORYSJ, Q7F1K4_ORYSJ, Q7X6J4_ORYSJ, Q7XC34_ORYSJ, Q7XHQ8_ORYSJ, Q7XNX4_ORYSJ, CSP2, Q8LNT9_ORYSJ
Mixed, incl. Regulation of RNA splicing, and Cold shock domain: A0A0N7KND7, A0A0N7KQI8, A0A0N7KRG0, A0A0P0VRP1, A0A0P0VZ27, A0A0P0WPY9, A0A0P0WWI0, A0A0P0X3I7, A0A0P0X9C1, A0A0P0XCV9, A0A0P0XF59, A0A0P0XT31, A0A0P0XUW3, A0A0P0XW96, A0A0P0Y491, A0A0P0Y6K1, A0A0P0YCA1, A2ZU70_ORYSJ, B7EY91_ORYSJ, B9F7B8_ORYSJ, B9FCR0_ORYSJ, Q0DHV7_ORYSJ, Q0JHE8_ORYSJ, Q10KN9_ORYSJ, Q2QN68_ORYSJ, Q2QY16_ORYSJ, Q2RAY1_ORYSJ, Q5Z9X9_ORYSJ, Q5ZBG2_ORYSJ, Q6K4M7_ORYSJ, Q6YS82_ORYSJ, CSP1, Q6YWJ5_ORYSJ, Q7F1K4_ORYSJ, Q7X6J4_ORYSJ, Q7XC34_ORYSJ, Q7XHQ8_ORYSJ, Q7XNX4_ORYSJ, CSP2, Q8LNT9_ORYSJ
Mixed, incl. Regulation of RNA splicing, and Cold shock domain: A0A0N7KND7, A0A0N7KQI8, A0A0P0VRP1, A0A0P0VZ27, A0A0P0WPY9, A0A0P0WWI0, A0A0P0X3I7, A0A0P0X9C1, A0A0P0XF59, A0A0P0XT31, A0A0P0XUW3, A0A0P0XW96, A0A0P0Y491, A0A0P0Y6K1, A0A0P0YCA1, A2ZU70_ORYSJ, B7EY91_ORYSJ, B9F7B8_ORYSJ, B9FCR0_ORYSJ, Q0DHV7_ORYSJ, Q2QN68_ORYSJ, Q2QY16_ORYSJ, Q2RAY1_ORYSJ, Q5Z9X9_ORYSJ, Q5ZBG2_ORYSJ, Q6K4M7_ORYSJ, Q6YS82_ORYSJ, CSP1, Q7F1K4_ORYSJ, Q7X6J4_ORYSJ, Q7XC34_ORYSJ, Q7XHQ8_ORYSJ, Q7XNX4_ORYSJ, Q8LNT9_ORYSJ
Mixed, incl. TAF15/EWS/TLS family, and PTBP1-like, RNA recognition motif 2: A0A0N7KND7, A0A0N7KQI8, A0A0P0VRP1, A0A0P0VZ27, A0A0P0WWI0, A0A0P0X3I7, A0A0P0X9C1, A0A0P0XF59, A0A0P0XT31, A0A0P0XUW3, A0A0P0Y491, A0A0P0Y6K1, A0A0P0YCA1, A2ZU70_ORYSJ, B7EY91_ORYSJ, B9F7B8_ORYSJ, B9FCR0_ORYSJ, Q0DHV7_ORYSJ, Q2QN68_ORYSJ, Q2QY16_ORYSJ, Q2RAY1_ORYSJ, Q5Z9X9_ORYSJ, Q5ZBG2_ORYSJ, Q6K4M7_ORYSJ, CSP1, Q7F1K4_ORYSJ, Q7XC34_ORYSJ, Q7XHQ8_ORYSJ, Q8LNT9_ORYSJ
Mixed, incl. TAF15/EWS/TLS family, and PTBP1-like, RNA recognition motif 2: A0A0N7KND7, A0A0N7KQI8, A0A0P0VRP1, A0A0P0VZ27, A0A0P0WWI0, A0A0P0X3I7, A0A0P0X9C1, A0A0P0XF59, A0A0P0XT31, A0A0P0XUW3, A0A0P0Y491, A0A0P0Y6K1, A2ZU70_ORYSJ, B7EY91_ORYSJ, B9F7B8_ORYSJ, B9FCR0_ORYSJ, Q0DHV7_ORYSJ, Q2QN68_ORYSJ, Q2RAY1_ORYSJ, Q5Z9X9_ORYSJ, Q6K4M7_ORYSJ, Q7F1K4_ORYSJ, Q7XC34_ORYSJ, Q8LNT9_ORYSJ
Mixed, incl. TAF15/EWS/TLS family, and PTBP1-like, RNA recognition motif 2: A0A0N7KQI8, A0A0P0X3I7, A0A0P0X9C1, A0A0P0XT31, A0A0P0XUW3, A0A0P0Y491, A0A0P0Y6K1, A2ZU70_ORYSJ, B7EY91_ORYSJ, B9FCR0_ORYSJ, Q0DHV7_ORYSJ, Q2RAY1_ORYSJ, Q5Z9X9_ORYSJ
Mixed, incl. Cold shock domain, and TAF15/EWS/TLS family: A0A0P0X3I7, A0A0P0X9C1, A2ZU70_ORYSJ, B7EY91_ORYSJ, Q2RAY1_ORYSJ
Mixed, incl. F-box protein, plant, and Rejection of pollen from other species: A0A0N7KFZ4, A0A0N7KSZ4, A0A0P0X5A7, A0A0P0Y5N4, Q10RY4_ORYSJ
Mixed, incl. SPRY domain, and TAF15/EWS/TLS family: A0A0N7KQI8, A0A0P0XT31, A0A0P0Y491, A0A0P0Y6K1, B9FCR0_ORYSJ
Mixed, incl. TAF15/EWS/TLS family, and Cold-shock (CSD) domain: A0A0N7KND7, A0A0P0VRP1, A0A0P0VZ27, A0A0P0WWI0, A0A0P0XF59, B9F7B8_ORYSJ, Q2QN68_ORYSJ, Q6K4M7_ORYSJ, Q7F1K4_ORYSJ, Q7XC34_ORYSJ, Q8LNT9_ORYSJ
Mixed, incl. TAF15/EWS/TLS family, and Ubiquitin-ubiquitin ligase activity: A0A0P0VRP1, A0A0P0VZ27, A0A0P0WWI0, A0A0P0XF59, Q2QN68_ORYSJ
Mixed, incl. Cold-shock (CSD) domain, and TAF15/EWS/TLS family: A0A0N7KND7, B9F7B8_ORYSJ, Q6K4M7_ORYSJ, Q7F1K4_ORYSJ, Q7XC34_ORYSJ
Mixed, incl. Regulation of cell fate determination, and PTBPH1/PTBPH2, RNA recognition motif 1: A0A0P0YCA1, Q2QY16_ORYSJ, Q5ZBG2_ORYSJ, CSP1, Q7XHQ8_ORYSJ
Mixed, incl. Cold-shock (CSD) domain, and Zinc finger, RanBP2-type superfamily: A0A0P0WPY9, A0A0P0XW96, Q6YS82_ORYSJ, Q7X6J4_ORYSJ, Q7XNX4_ORYSJ
Mixed, incl. Positive regulation of mRNA processing, and mRNA 3-UTR binding: A0A0P0WAK6, A0A0P0WY24, Q0D4V3_ORYSJ, Q0DT74_ORYSJ, Q0DY58_ORYSJ, Q109W0_ORYSJ, Q2QQ97_ORYSJ, Q337U3_ORYSJ, Q69UI3_ORYSJ, Q6K6C4_ORYSJ, Q6YW54_ORYSJ, ORRM1, Q7F9Y6_ORYSJ, Q7XAN8_ORYSJ, Q7XDI5_ORYSJ, Q7Y008_ORYSJ, Q84ZR9_ORYSJ
Mixed, incl. Positive regulation of mRNA processing, and MORF/ORRM1/DAG-like: A0A0P0WAK6, Q0DT74_ORYSJ, Q0DY58_ORYSJ, Q69UI3_ORYSJ, ORRM1, Q7F9Y6_ORYSJ, Q7XDI5_ORYSJ
Mixed, incl. Splicing factor, RBM39-like, and mRNA 3-UTR binding: Q0D4V3_ORYSJ, Q109W0_ORYSJ, Q2QQ97_ORYSJ, Q337U3_ORYSJ, Q6K6C4_ORYSJ, Q6YW54_ORYSJ
Mixed, incl. Nuclear polyadenylated RNA-binding protein Nab2/ZC3H14, and Regulation of mRNA polyadenylation: A0A0P0V8P8, A0A0P0WBG2, A0A0P0XH24, Q10RZ0_ORYSJ, Q6ZK85_ORYSJ
RNA-mediated gene silencing, and siRNA processing: A0A0N7KGY3, A0A0P0V0P5, A0A0P0V123, A0A0P0V142, A0A0P0V145, A0A0P0V4C6, A0A0P0VLZ4, A0A0P0VSF3, A0A0P0VVI1, A0A0P0W4J5, A0A0P0WDW6, A0A0P0XCJ6, A0A0P0XJV4, A0A0P0XQV4, A0A0P0Y2S5, DCL4, B7F972_ORYSJ, C7J4A1_ORYSJ, Q0D8F3_ORYSJ, RDR1, Q0IXE8_ORYSJ, Q0IZR2_ORYSJ, Q0JF33_ORYSJ, AGO4B, Q0JPV9_ORYSJ, AGO11, DCL2A, Q10LD9_ORYSJ, Q10RG1_ORYSJ, RTL1_ORYSJ, DCL3A, DRB1, AGO15, RDR4, RDR3, AGO1D, OsJ_21299, DCL2B, AGO18, PHN1, OJ1653_D06.9, AGO1A, Q6H547_ORYSJ, AGO17, Q6H7E6_ORYSJ, AGO1C, AGO16, Q6Z314_ORYSJ, AGO14, AGO7, DCL3B, RDR2, AGO1B, AGO3, AGO2, MEL1, AGO13, SHL2, DCL1, AGO4A
RNA-mediated gene silencing, and siRNA processing: A0A0N7KGY3, A0A0P0V0P5, A0A0P0V123, A0A0P0V142, A0A0P0VLZ4, A0A0P0VSF3, A0A0P0VVI1, A0A0P0W4J5, A0A0P0WDW6, A0A0P0XCJ6, A0A0P0XJV4, A0A0P0XQV4, A0A0P0Y2S5, DCL4, B7F972_ORYSJ, RDR1, Q0IXE8_ORYSJ, Q0IZR2_ORYSJ, AGO4B, Q0JPV9_ORYSJ, AGO11, DCL2A, Q10LD9_ORYSJ, RTL1_ORYSJ, DCL3A, DRB1, AGO15, RDR4, RDR3, AGO1D, OsJ_21299, DCL2B, AGO18, PHN1, OJ1653_D06.9, AGO1A, AGO17, AGO1C, AGO16, AGO14, AGO7, DCL3B, RDR2, AGO1B, AGO3, AGO2, MEL1, AGO13, SHL2, DCL1, AGO4A
PAZ domain superfamily, and siRNA processing: A0A0N7KGY3, A0A0P0V0P5, A0A0P0V142, A0A0P0VLZ4, A0A0P0VSF3, A0A0P0VVI1, A0A0P0W4J5, A0A0P0WDW6, A0A0P0XCJ6, A0A0P0XJV4, A0A0P0XQV4, DCL4, B7F972_ORYSJ, RDR1, Q0IXE8_ORYSJ, Q0IZR2_ORYSJ, AGO4B, AGO11, DCL2A, Q10LD9_ORYSJ, RTL1_ORYSJ, DCL3A, DRB1, AGO15, AGO1D, OsJ_21299, DCL2B, AGO18, PHN1, OJ1653_D06.9, AGO1A, AGO17, AGO1C, AGO16, AGO14, AGO7, DCL3B, RDR2, AGO1B, AGO3, AGO2, MEL1, AGO13, SHL2, DCL1, AGO4A
PAZ domain superfamily, and siRNA processing: A0A0P0V0P5, A0A0P0V142, A0A0P0VLZ4, A0A0P0VSF3, A0A0P0W4J5, A0A0P0WDW6, A0A0P0XCJ6, A0A0P0XJV4, A0A0P0XQV4, DCL4, RDR1, Q0IXE8_ORYSJ, Q0IZR2_ORYSJ, AGO4B, AGO11, DCL2A, Q10LD9_ORYSJ, RTL1_ORYSJ, DCL3A, AGO15, AGO1D, OsJ_21299, DCL2B, AGO18, PHN1, OJ1653_D06.9, AGO17, AGO1C, AGO16, AGO14, AGO7, DCL3B, RDR2, AGO1B, AGO3, AGO2, MEL1, AGO13, SHL2, DCL1, AGO4A
